Organism: Oryza meyeriana var. granulata

Inferred computationally, by protein orthology, from the curated rice pathway; names of forms and residue numbers follow that pathway's proteins.

Steps in order:

Step 1. Conversion of 3-hydroxy-isobutyryl-CoA to 3-hydroxy-isobutyrate
Equation: H2O + 3-hydroxy-isobutyryl-CoA → 3-hydroxy-isobutyrate + CoA-SH
Takes place in: mitochondrial matrix
Catalyst: Homologues of Hydroxyisobutyryl-CoA hydrolase, 3-hydroxyisobutyryl-CoA hydrolase activity (EC 3.1.2.4)
Where:
  3-hydroxy-isobutyryl-CoA = 3-hydroxy-2-methylpropanoyl-CoA
  3-hydroxy-isobutyrate = 3-hydroxyisobutyric acid
  CoA-SH = coenzyme A(4-)
  Homologues of Hydroxyisobutyryl-CoA hydrolase = any of GrLcomp141587_c0_seq1, GrLcomp137587_c0_seq1, GrLcomp62959_c0_seq1, GrLcomp35577_c0_seq1
Followed by: step 2

Step 2. Conversion of 3-hydroxy-isobutyrate to methylmalonate-semialdehyde
Equation: 3-hydroxy-isobutyrate + NAD+ → NADH + methylmalonate-semialdehyde
Takes place in: mitochondrial matrix
Catalyst: Homologues of 3-hydroxyisobutyrate dehydrogenase [mitochondrial inner membrane], 3-hydroxyisobutyrate dehydrogenase activity (EC 1.1.1.31)
Where:
  methylmalonate-semialdehyde = (S)-methylmalonate semialdehyde
  Homologues of 3-hydroxyisobutyrate dehydrogenase = any of GrLcomp75431_c0_seq2, GrLcomp93754_c0_seq4, GrLcomp75431_c0_seq4, GrLcomp93754_c0_seq1, GrLcomp93754_c0_seq2, GrLcomp75431_c0_seq1, GrLcomp75431_c0_seq3, GrLcomp93754_c0_seq3

Step 3. Conversion of L-Val to KIV
Equation: 2OG + L-Val → KIV + L-Glu
Takes place in: mitochondrial matrix
Catalyst: Homologues of Branched-chain amino acid aminotransferase, branched-chain-amino-acid:2-oxoglutarate transaminase activity (EC 2.6.1.42)
Where:
  2OG = 2-oxoglutarate(2-)
  L-Val = L-valine zwitterion
  KIV = 3-methyl-2-oxobutanoate
  L-Glu = L-glutamate(1-)
  Homologues of Branched-chain amino acid aminotransferase = any of GrLcomp77537_c0_seq1, GrLcomp100074_c0_seq1, GrLcomp77537_c0_seq2, GrLcomp95116_c0_seq2, GrLcomp59615_c0_seq1, GrLcomp95116_c0_seq1
Followed by: step 4

Step 4. Conversion of KIV to ISB-CoA
Equation: CoA-SH + KIV + NAD+ → CO2 + ISB-CoA + NADH
Takes place in: mitochondrial matrix
Catalyst: 2-oxoisovalerate dehydrogenase, obsolete branched-chain alpha-keto acid dehydrogenase activity (EC 1.2.1.25)
Where:
  ISB-CoA = isobutyryl-CoA(4-)
  2-oxoisovalerate dehydrogenase = complex of Homologues of 2-oxoisovalerate dehydrogenase alpha subunit, Ghost homologue of Branched-chain alpha-keto acid decarboxylase E1 beta subunit
  Homologues of 2-oxoisovalerate dehydrogenase alpha subunit = any of GrLcomp109960_c0_seq37, GrLcomp109960_c0_seq29, GrLcomp109960_c0_seq25, GrLcomp109960_c0_seq42, GrLcomp109960_c0_seq15, GrLcomp109960_c0_seq34, GrLcomp109960_c0_seq30, GrLcomp109960_c0_seq39, GrLcomp109960_c0_seq22, GrLcomp109960_c0_seq41, GrLcomp109960_c0_seq17, GrLcomp109960_c0_seq23, GrLcomp109960_c0_seq32, GrLcomp109960_c0_seq43, GrLcomp109960_c0_seq38, GrLcomp105992_c1_seq6, GrLcomp109960_c0_seq16, GrLcomp109960_c0_seq45, GrLcomp105992_c1_seq9, GrLcomp109960_c0_seq12, GrLcomp109960_c0_seq18, GrLcomp105992_c1_seq10, GrLcomp109960_c0_seq33, GrLcomp109960_c0_seq44, GrLcomp109960_c0_seq13, GrLcomp109960_c0_seq21, GrLcomp105992_c1_seq3, GrLcomp109960_c0_seq40, GrLcomp109960_c0_seq14, GrLcomp109960_c0_seq19, GrLcomp109960_c0_seq36, GrLcomp105992_c1_seq5, GrLcomp109960_c0_seq35, GrLcomp109960_c0_seq31, GrLcomp109960_c0_seq11, GrLcomp109960_c0_seq26, GrLcomp105992_c1_seq8, GrLcomp109960_c0_seq27, GrLcomp105992_c1_seq4, GrLcomp105992_c1_seq1, GrLcomp109960_c0_seq24, GrLcomp105992_c1_seq7, GrLcomp109960_c0_seq28, GrLcomp105992_c1_seq2, GrLcomp109960_c0_seq20

Members (63): GrLcomp100074_c0_seq1, GrLcomp105992_c1_seq1, GrLcomp105992_c1_seq10, GrLcomp105992_c1_seq2, GrLcomp105992_c1_seq3, GrLcomp105992_c1_seq4, GrLcomp105992_c1_seq5, GrLcomp105992_c1_seq6, GrLcomp105992_c1_seq7, GrLcomp105992_c1_seq8, GrLcomp105992_c1_seq9, GrLcomp109960_c0_seq11, GrLcomp109960_c0_seq12, GrLcomp109960_c0_seq13, GrLcomp109960_c0_seq14, GrLcomp109960_c0_seq15, GrLcomp109960_c0_seq16, GrLcomp109960_c0_seq17, GrLcomp109960_c0_seq18, GrLcomp109960_c0_seq19, GrLcomp109960_c0_seq20, GrLcomp109960_c0_seq21, GrLcomp109960_c0_seq22, GrLcomp109960_c0_seq23, GrLcomp109960_c0_seq24, GrLcomp109960_c0_seq25, GrLcomp109960_c0_seq26, GrLcomp109960_c0_seq27, GrLcomp109960_c0_seq28, GrLcomp109960_c0_seq29, GrLcomp109960_c0_seq30, GrLcomp109960_c0_seq31, GrLcomp109960_c0_seq32, GrLcomp109960_c0_seq33, GrLcomp109960_c0_seq34, GrLcomp109960_c0_seq35, GrLcomp109960_c0_seq36, GrLcomp109960_c0_seq37, GrLcomp109960_c0_seq38, GrLcomp109960_c0_seq39, GrLcomp109960_c0_seq40, GrLcomp109960_c0_seq41, GrLcomp109960_c0_seq42, GrLcomp109960_c0_seq43, GrLcomp109960_c0_seq44, GrLcomp109960_c0_seq45, GrLcomp137587_c0_seq1, GrLcomp141587_c0_seq1, GrLcomp35577_c0_seq1, GrLcomp59615_c0_seq1, GrLcomp62959_c0_seq1, GrLcomp75431_c0_seq1, GrLcomp75431_c0_seq2, GrLcomp75431_c0_seq3, GrLcomp75431_c0_seq4, GrLcomp77537_c0_seq1, GrLcomp77537_c0_seq2, GrLcomp93754_c0_seq1, GrLcomp93754_c0_seq2, GrLcomp93754_c0_seq3, GrLcomp93754_c0_seq4, GrLcomp95116_c0_seq1, GrLcomp95116_c0_seq2

These steps make up the pathway: Valine degradation
Plant Reactome R-OGR-1119479; GO: L-valine catabolic process (GO:0006574)

Part of: Amino acid catabolism